L-lysine biosynthesis via DAP pathway in endosymbiont of Bathymodiolus septemdierum str. Myojin knoll

Class: Amino-acid biosynthesis. Proteins placed by automatic annotation (unreviewed entries).

Sub-pathway: (S)-tetrahydrodipicolinate from L-aspartate
Step 1 of 4: aspartate kinase (EC 2.7.2.4). Genes: lysC (BSEPE_0848, A0A0P0US74)
  L-aspartate + ATP = 4-phospho-L-aspartate + ADP [RHEA:23776]
Step 2 of 4: aspartate-semialdehyde dehydrogenase (EC 1.2.1.11). Genes: asd (BSEPE_0182, A0A0P0UQ81)
  L-aspartate 4-semialdehyde + phosphate + NADP(+) = 4-phospho-L-aspartate + NADPH + H(+) [RHEA:24284]
Step 3 of 4: 4-hydroxy-tetrahydrodipicolinate synthase (EC 4.3.3.7). Genes: dapA (BSEPE_0401, A0A0P0UQV2)
  L-aspartate 4-semialdehyde + pyruvate = (2S,4S)-4-hydroxy-2,3,4,5-tetrahydrodipicolinate + H2O + H(+) [RHEA:34171]
Step 4 of 4: 4-hydroxy-tetrahydrodipicolinate reductase (EC 1.17.1.8). Genes: dapB (BSEPE_1207, A0A0P0USM3)
  (S)-2,3,4,5-tetrahydrodipicolinate + NAD(+) + H2O = (2S,4S)-4-hydroxy-2,3,4,5-tetrahydrodipicolinate + NADH + H(+) [RHEA:35323]
  (S)-2,3,4,5-tetrahydrodipicolinate + NADP(+) + H2O = (2S,4S)-4-hydroxy-2,3,4,5-tetrahydrodipicolinate + NADPH + H(+) [RHEA:35331]

Sub-pathway: LL-2,6-diaminopimelate from (S)-tetrahydrodipicolinate (succinylase route)
Step 1 of 3: 2,3,4,5-tetrahydropyridine-2,6-dicarboxylate N-succinyltransferase (EC 2.3.1.117). Genes: dapD (BSEPE_0109, A0A0P0UQ82)
  (S)-2,3,4,5-tetrahydrodipicolinate + succinyl-CoA + H2O = (S)-2-succinylamino-6-oxoheptanedioate + CoA [RHEA:17325]
Step 3 of 3: succinyl-diaminopimelate desuccinylase (EC 3.5.1.18). Genes: dapE (BSEPE_0397, A0A0P0UQR5)
  N-succinyl-(2S,6S)-2,6-diaminopimelate + H2O = (2S,6S)-2,6-diaminopimelate + succinate [RHEA:22608]

Sub-pathway: DL-2,6-diaminopimelate from LL-2,6-diaminopimelate
Step 1 of 1: diaminopimelate epimerase (EC 5.1.1.7). Genes: dapF (BSEPE_0898, A0A0P0USE4)
  (2S,6S)-2,6-diaminopimelate = meso-2,6-diaminopimelate [RHEA:15393]

Sub-pathway: L-lysine from DL-2,6-diaminopimelate
Step 1 of 1: diaminopimelate decarboxylase (EC 4.1.1.20). Genes: lysA (BSEPE_1369, A0A0P0UT99)
  meso-2,6-diaminopimelate + H(+) = L-lysine + CO2 [RHEA:15101]
